# Phagosome - Numida meleagris (helmeted guineafowl)
KEGG pathway nmel04145
Organism: Numida meleagris (helmeted guineafowl) (Eukaryotes > Animals > Birds > Galliformes)
Derived from the reference map by orthology, which does not show that the pathway is active here.
Class: Cellular Processes > Transport and catabolism

Interactions and regulation (reference wiring, genes placed by orthology):
- Key: -> activation, -| inhibition, => induced expression, =| repressed expression, --- binding, -+- dissociation, ..> indirect effect, -/- lost interaction, ... state change.
- the complex of EEA1 + RAB5A/RAB5B/RAB5C --- PIK3C3

Genes:
- SYK (110389570): tyrosine-protein kinase SYK isoform X1 [K05855; EC 2.7.10.2]
- STX12 (110387380): syntaxin-12 isoform X1 [K13813]
- STX7 (110396098): syntaxin-7 [K08488]
- 110403650: actin, cytoplasmic type 5 [K05692]
- ACTB (110406159): actin, cytoplasmic 1 [K05692]
- ACTG1 (110407139): actin, cytoplasmic 2 [K05692]
- DNM3 (110402688): dynamin-3 isoform X1 [K01528; EC 3.6.5.5]
- DNM1 (110407063): dynamin-1 isoform X1 [K01528; EC 3.6.5.5]
- 110391833: dynamin-2-like [K23484; EC 3.6.5.5]
- STX18 (110398728): syntaxin-18 [K08492]
- SEC22B (110402968): vesicle-trafficking protein SEC22b [K08517]
- 110391409: class I histocompatibility antigen, F10 alpha chain-like isoform X1 [K06751]
- 110391589: class I histocompatibility antigen, F10 alpha chain-like [K06751]
- 110406685: class I histocompatibility antigen, F10 alpha chain-like [K06751]
- 110391204: class II histocompatibility antigen, B-L beta chain-like isoform X1 [K06752]
- 110391592: class II histocompatibility antigen, B-L beta chain-like [K06752]
- 110391594: LOW QUALITY PROTEIN: class II histocompatibility antigen, B-L beta chain-like [K06752]
- 110406660: class II histocompatibility antigen, B-L beta chain-like [K06752]
- 110406689: LOW QUALITY PROTEIN: HLA class II histocompatibility antigen, DM beta chain-like [K06752]
- 110406690: class II histocompatibility antigen, B-L beta chain-like [K06752]
- 110406691: class II histocompatibility antigen, M alpha chain-like [K06752]
- PIK3CB (110397252): phosphatidylinositol 4,5-bisphosphate 3-kinase catalytic subunit beta isoform [K00922; EC 2.7.1.153]
- PIK3CA (110398160): phosphatidylinositol 4,5-bisphosphate 3-kinase catalytic subunit alpha isoform [K00922; EC 2.7.1.153]
- PIK3CD (110408755): phosphatidylinositol 4,5-bisphosphate 3-kinase catalytic subunit delta isoform [K00922; EC 2.7.1.153]
- PIK3R2 (110388756): phosphatidylinositol 3-kinase regulatory subunit beta [K02649]
- PIK3R1 (110389564): phosphatidylinositol 3-kinase regulatory subunit alpha isoform X1 [K02649]
- PIK3R3 (110402756): phosphatidylinositol 3-kinase regulatory subunit gamma [K02649]
- GAPVD1 (110406902): GTPase-activating protein and VPS9 domain-containing protein 1 isoform X1 [K27566]
- RABGEF1 (110407849): rab5 GDP/GTP exchange factor isoform X1 [K20131]
- RAB5A (110393039): ras-related protein Rab-5A [K07887]
- RAB5B (110389217): ras-related protein Rab-5B isoform X1 [K07888]
- RAB5C (110388541): ras-related protein Rab-5C [K07889]
- EEA1 (110404596): early endosome antigen 1 isoform X1 [K12478]
- PIK3C3 (110389713): phosphatidylinositol 3-kinase catalytic subunit type 3 isoform X1 [K00914; EC 2.7.1.137]
- HGS (110407244): hepatocyte growth factor-regulated tyrosine kinase substrate isoform X1 [K12182]
- 110387806: V-type proton ATPase catalytic subunit A-like isoform X1 [K02145; EC 7.1.2.2]
- ATP6V1A (110399040): V-type proton ATPase catalytic subunit [K02145; EC 7.1.2.2]
- ATP6V1B2 (110387124): V-type proton ATPase subunit B, brain isoform [K02147]
- ATP6V1B1 (110398143): V-type proton ATPase subunit B, kidney isoform [K02147]
- ATP6V1C1 (110394043): V-type proton ATPase subunit [K02148]
